External stimuli response > pathogen > pattern-triggered immunity (PTI) network > bacterial elicitor response > FLS2-BAK1 flagellin receptor complex > flagellin receptor protein kinase component (FLS2)
Oropetium thomaeum, MapMan bin assignment (PLAZA 5.0)

Identifier: 26.9.1.1.1.1
Parent bin: External stimuli response > pathogen > pattern-triggered immunity (PTI) network > bacterial elicitor response > FLS2-BAK1 flagellin receptor complex

Genes assigned to this bin (1):
- Ot_Chr6_gn37054
